Membrane Lipid Metabolism in Ehrlichia chaffeensis str Arkansas
Subsystem of EMBL GEMs Ehrlichia chaffeensis str Arkansas, a genome-scale metabolic model of Ehrlichia chaffeensis str Arkansas. It holds 13 reactions and 5 genes.
The model file names no subsystems; reactions are grouped by the subsystem or pathway that their identifiers have in BiGG, VMH, KEGG or MetaCyc, so a group may be only a fragment of its pathway.

reaction | equation | compartment | EC | gene rule | PMID
ACCOAC: Acetyl-CoA carboxylase | Acetyl-CoA + ATP + Bicarbonate -> ADP + H+ + Malonyl-CoA + Phosphate | cytosol | 6.4.1.2 | - | -
MCOATA: Malonyl-CoA-ACP transacylase | Acyl carrier protein + Malonyl-CoA <-> CoA + Malonyl-[acyl-carrier protein] | cytosol | 2.3.1.86 | - | -
KAS14: Beta-ketoacyl-ACP synthase | Acetyl-ACP + H+ + Malonyl-[acyl-carrier protein] -> Acyl carrier protein + Acetoacetyl-ACP + CO2 | cytosol | 2.3.1.86 | WP_006010809.1 or WP_011452611.1 | -
ACOATA: Acetyl-CoA ACP transacylase | Acyl carrier protein + Acetyl-CoA <-> Acetyl-ACP + CoA | cytosol | 2.3.1.86 | WP_006010809.1 or WP_011452611.1 or (WP_006010807.1 and WP_011452611.1) | -
KAS15: Beta-ketoacyl-ACP synthase (2) | Acetyl-CoA + H+ + Malonyl-[acyl-carrier protein] -> Acetoacetyl-ACP + CO2 + CoA | cytosol | 2.3.1.180 | WP_006010809.1 or WP_011452611.1 | -
KAS16: 3-hydroxy-myristoyl-ACP synthesis | Dodecanoyl-ACP (n-C12:0ACP) + 2 H+ + Malonyl-[acyl-carrier protein] + NADPH -> (R)-3-Hydroxytetradecanoyl-[acyl-carrier protein] + Acyl carrier protein + CO2 + NADP+ | cytosol | - | WP_006010809.1 and WP_006011569.1 | -
MACPD: Malonyl-ACP decarboxylase | H+ + Malonyl-[acyl-carrier protein] -> Acetyl-ACP + CO2 | cytosol | 4.1.1.87 | WP_006010809.1 or WP_011452611.1 | -
HACD2: 3-hydroxyacyl-CoA dehydrogenase (3-oxohexanoyl-CoA) | 3-Oxohexanoyl-CoA + H+ + NADH <-> (S)-3-Hydroxyhexanoyl-CoA + NAD+ | cytosol | 1.1.1.35 | WP_006011097.1 | -
HACD3: 3-hydroxyacyl-CoA dehydrogenase (3-oxooctanoyl-CoA) | 3-Oxooctanoyl-CoA + H+ + NADH <-> (S)-3-Hydroxyoctanoyl-CoA + NAD+ | cytosol | 1.1.1.35 | WP_006011097.1 | -
HACD4: 3-hydroxyacyl-CoA dehydrogenase (3-oxodecanoyl-CoA) | 3-Oxodecanoyl-CoA + H+ + NADH <-> (S)-3-Hydroxydecanoyl-CoA + NAD+ | cytosol | 1.1.1.35 | WP_006011097.1 | -
HACD5: 3-hydroxyacyl-CoA dehydrogenase (3-oxododecanoyl-CoA) | 3-Oxododecanoyl-CoA + H+ + NADH <-> (S)-3-Hydroxydodecanoyl-CoA + NAD+ | cytosol | 1.1.1.35 | WP_006011097.1 | -
HACD6: 3-hydroxyacyl-CoA dehydrogenase (3-oxotetradecanoyl-CoA) | 3-Oxotetradecanoyl-CoA + H+ + NADH <-> (S)-3-Hydroxytetradecanoyl-CoA + NAD+ | cytosol | 1.1.1.35 | WP_006011097.1 | -
HACD7: 3-hydroxyacyl-CoA dehydrogenase (3-oxohexadecanoyl-CoA) | 3-Oxohexadecanoyl-CoA + H+ + NADH <-> (S)-3-Hydroxyhexadecanoyl-CoA + NAD+ | cytosol | 1.1.1.35 | WP_006011097.1 | -

Genes: WP_006010809.1, WP_011452611.1, WP_006010807.1, WP_006011097.1, WP_006011569.1